Pathway: Naphthalene degradation - Francisella sp. MA067296
KEGG pathway frm00626
Organism: Francisella sp. MA067296 (Prokaryotes > Bacteria > other Gammaproteobacteria > Francisella)
Genes are placed on KEGG's reference pathway by orthology. The organism may not use every step.
Class: Metabolism > Xenobiotics biodegradation and metabolism

[Reactions]
* 1-Hydroxymethylnaphthalene => 1-Naphthaldehyde. 1-Hydroxymethylnaphthalene + NAD+ <=> 1-Naphthaldehyde + NADH + H+ (R06917, EC 1.1.1.1). Catalysed by S-(hydroxymethyl)glutathione dehydrogenase / alcohol dehydrogenase: BBG19_1383; alcohol dehydrogenase, propanol-preferring: BBG19_0914.
* (2-Naphthyl)methanol => 2-Naphthaldehyde. (2-Naphthyl)methanol + NAD+ <=> 2-Naphthaldehyde + NADH + H+ (R06927, EC 1.1.1.1). Catalysed by S-(hydroxymethyl)glutathione dehydrogenase / alcohol dehydrogenase: BBG19_1383; alcohol dehydrogenase, propanol-preferring: BBG19_0914.
